Pathway: Cysteine and methionine metabolism - Pseudooceanicola algae
KEGG pathway palw00270
Organism: Pseudooceanicola algae (Prokaryotes > Bacteria > Alphaproteobacteria > Pseudooceanicola)
The steps and any description are KEGG's general ones. This genome's genes are matched to them by orthology.
Class: Metabolism > Amino acid metabolism

Cysteine and methionine are sulfur-containing amino acids. Cysteine is synthesized from serine through different pathways in different organism groups. In bacteria and plants, cysteine is converted from serine (via acetylserine) by transfer of hydrogen sulfide. In animals, methionine-derived homocysteine is used as sulfur source and its condensation product with serine (cystathionine) is converted to cysteine. Cysteine is metabolized to pyruvate in multiple routes. Methionine is an essential amino acid, which animals cannot synthesize. In bacteria and plants, methionine is synthesized from aspartate. S-Adenosylmethionine (SAM), synthesized from methionine and ATP, is a methyl group donor in many important transfer reactions including DNA methylation for regulation of gene expression. SAM may also be used to regenerate methionine in the methionine salvage pathway.

Cysteine biosynthesis, serine => cysteine (module M00021, complete in this genome):
Step 1: L-Serine <=> O-Acetyl-L-serine. L-Serine + Acetyl-CoA <=> O-Acetyl-L-serine + CoA (R00586, EC 2.3.1.30). Catalysed by serine O-acetyltransferase: cysE (PSAL_011450).
Step 2: O-Acetyl-L-serine + Hydrogen sulfide => L-Cysteine. O-Acetyl-L-serine + Hydrogen sulfide <=> L-Cysteine + Acetate (R00897, EC 2.5.1.47). Catalysed by cysteine synthase: cysK (PSAL_009270).

Methionine biosynthesis, aspartate => homoserine => methionine (module M00017, partly present):
Step 1: L-Aspartate => 4-Phospho-L-aspartate. ATP + L-Aspartate <=> ADP + 4-Phospho-L-aspartate (R00480, EC 2.7.2.4). Catalysed by aspartate kinase: ask (PSAL_023160), lysC (PSAL_001700).
Step 2: 4-Phospho-L-aspartate => L-Aspartate 4-semialdehyde. L-Aspartate 4-semialdehyde + Orthophosphate + NADP+ <=> 4-Phospho-L-aspartate + NADPH + H+ (R02291, EC 1.2.1.11). Catalysed by aspartate-semialdehyde dehydrogenase: asd2 (PSAL_030250).
Step 3: L-Aspartate 4-semialdehyde <=> L-Homoserine. L-Homoserine + NAD+ <=> L-Aspartate 4-semialdehyde + NADH + H+ (R01773, EC 1.1.1.3). Catalysed by homoserine dehydrogenase: hom (PSAL_003990). Alternatively: L-Homoserine + NADP+ <=> L-Aspartate 4-semialdehyde + NADPH + H+ (R01775, EC 1.1.1.3). Catalysed by homoserine dehydrogenase: hom.
Step 4: L-Homoserine <=> O-Succinyl-L-homoserine. Succinyl-CoA + L-Homoserine <=> CoA + O-Succinyl-L-homoserine (R01777, EC 2.3.1.46). Catalysed by homoserine O-succinyltransferase/O-acetyltransferase: metAA (PSAL_007530).
Step 5: O-Succinyl-L-homoserine => L-Cystathionine. Reaction R03260. No gene is listed for this step.
Step 6: From the product of step 3: L-Homoserine => O-Phospho-L-homoserine. Reaction R01771. No gene is listed for this step.
Step 7: O-Phospho-L-homoserine => L-Cystathionine. Reaction R13363. No gene is listed for this step.
Step 8: L-Cystathionine => L-Homocysteine. L-Cystathionine + H2O <=> L-Homocysteine + Ammonia + Pyruvate (R01286, EC 4.4.1.13). Catalysed by cysteine-S-conjugate beta-lyase: patB (PSAL_029720).
Step 9: L-Homocysteine => L-Methionine. 5-Methyltetrahydrofolate + L-Homocysteine <=> Tetrahydrofolate + L-Methionine (R00946, EC 2.1.1.13). Catalysed by 5-methyltetrahydrofolate--homocysteine methyltransferase: PSAL_008100, metH_2 (PSAL_009000).

Methionine degradation (module M00035, partly present):
Step 1: L-Methionine => S-Adenosyl-L-methionine. Orthophosphate + Diphosphate + S-Adenosyl-L-methionine <=> ATP + L-Methionine + H2O (R00177, EC 2.5.1.6). Catalysed by S-adenosylmethionine synthetase: metK (PSAL_031510).
Step 2: S-Adenosyl-L-methionine => S-Adenosyl-L-homocysteine. S-Adenosyl-L-methionine + DNA cytosine <=> S-Adenosyl-L-homocysteine + 5-Methylcytosine in DNA (R04858, EC 2.1.1.37). Catalysed by DNA (cytosine-5)-methyltransferase 1: PSAL_021860.
Step 3: S-Adenosyl-L-homocysteine => L-Homocysteine. S-Adenosyl-L-homocysteine + H2O <=> Adenosine + L-Homocysteine (R00192, EC 3.13.2.1). Catalysed by adenosylhomocysteinase: ahcY (PSAL_027710).
Step 4: L-Serine + L-Homocysteine => L-Cystathionine. Reaction R01290. No gene is listed for this step.

Further reactions:
5'-Methylthioadenosine => S-Methyl-5-thio-D-ribose 1-phosphate. 5'-Methylthioadenosine + Orthophosphate <=> Adenine + S-Methyl-5-thio-D-ribose 1-phosphate (R01402, EC 2.4.2.28). Catalysed by 5'-methylthioadenosine phosphorylase: mtnP (PSAL_001650); purine-nucleoside/S-methyl-5'-thioadenosine phosphorylase / adenosine deaminase: yfiH (PSAL_034060).
5'-Methylthioadenosine => 5'-S-Methyl-5'-thioinosine. 5'-Methylthioadenosine + H2O <=> 5'-S-Methyl-5'-thioinosine + Ammonia (R09660, EC 3.5.4.31). Catalysed by 5-methylthioadenosine/S-adenosylhomocysteine deaminase: atzA (PSAL_027900), PSAL_035290, PSAL_035350, mtaD (PSAL_009840).
S-Inosyl-L-homocysteine => S-Adenosyl-L-homocysteine. S-Adenosyl-L-homocysteine + H2O <=> S-Inosyl-L-homocysteine + Ammonia (R00193, EC 3.5.4.28). Catalysed by 5-methylthioadenosine/S-adenosylhomocysteine deaminase: atzA, PSAL_035290, PSAL_035350, mtaD.
L-Homoserine => O-Acetyl-L-homoserine. Acetyl-CoA + L-Homoserine <=> CoA + O-Acetyl-L-homoserine (R01776, EC 2.3.1.31). Catalysed by homoserine O-succinyltransferase/O-acetyltransferase: metAA.
2-Oxobutanoate <=> (S)-2-Aminobutanoate. (S)-2-Aminobutanoate + 2-Oxoglutarate <=> 2-Oxobutanoate + L-Glutamate (R10991, EC 2.6.1.42). Catalysed by branched-chain amino acid aminotransferase: ilvE (PSAL_026380).
(S)-2-Aminobutanoate => gamma-L-Glutamyl-L-2-aminobutyrate. ATP + L-Glutamate + (S)-2-Aminobutanoate <=> ADP + Orthophosphate + gamma-L-Glutamyl-L-2-aminobutyrate (R10993, EC 6.3.2.2). Catalysed by glutamate---cysteine ligase: egtA (PSAL_019650).
gamma-L-Glutamyl-L-2-aminobutyrate => Ophthalmate. ATP + gamma-L-Glutamyl-L-2-aminobutyrate + Glycine <=> ADP + Orthophosphate + Ophthalmate (R10994, EC 6.3.2.3). Catalysed by glutathione synthase: gshB (PSAL_000740).
O-Succinyl-L-homoserine => L-Homocysteine. O-Succinyl-L-homoserine + Hydrogen sulfide <=> L-Homocysteine + Succinate (R01288, EC 2.5.1.-). Catalysed by O-succinylhomoserine sulfhydrylase: metZ (PSAL_002500).
L-Cysteine <=> Pyruvate. L-Cysteine + H2O <=> Hydrogen sulfide + Pyruvate + Ammonia (R00782, EC 4.4.1.13). Catalysed by cysteine-S-conjugate beta-lyase: patB.
3-Sulfino-L-alanine => 3-Sulfinylpyruvate. 3-Sulfino-L-alanine + 2-Oxoglutarate <=> 3-Sulfinylpyruvate + L-Glutamate (R02619, EC 2.6.1.1). Catalysed by aspartate aminotransferase: PSAL_000960; aspartate aminotransferase: tyrB (PSAL_030050).
Mercaptopyruvate => 3-Mercaptolactate. 3-Mercaptolactate + NAD+ <=> Mercaptopyruvate + NADH + H+ (R03104, EC 1.1.1.27). Catalysed by L-lactate dehydrogenase: ldh (PSAL_027680).
Mercaptopyruvate => Pyruvate. Mercaptopyruvate + Thioredoxin <=> Hydrogen sulfide + Pyruvate + Thioredoxin disulfide (R03105, EC 2.8.1.2). Catalysed by thiosulfate/3-mercaptopyruvate sulfurtransferase: sseA (PSAL_030040).
L-Cysteine <=> Mercaptopyruvate. L-Cysteine + 2-Oxoglutarate <=> Mercaptopyruvate + Glutamate (R00896, EC 2.6.1.1). Catalysed by aspartate aminotransferase: PSAL_000960; aspartate aminotransferase: tyrB.
L-Cysteate <=> 3-Sulfopyruvate. L-Cysteate + 2-Oxoglutarate <=> 3-Sulfopyruvate + L-Glutamate (R02433, EC 2.6.1.1). Catalysed by aspartate aminotransferase: PSAL_000960; aspartate aminotransferase: tyrB.
L-Cystine => Thiocysteine. L-Cystine + H2O <=> Pyruvate + Ammonia + Thiocysteine (R02408, EC 4.4.1.13). Catalysed by cysteine-S-conjugate beta-lyase: patB.
L-Serine => Dehydroalanine. L-Serine <=> Dehydroalanine + H2O (R00590, EC 4.3.1.17). Catalysed by L-serine dehydratase: sdaB (PSAL_002310).
O-Phospho-L-serine <=> 3-Phosphonooxypyruvate. O-Phospho-L-serine + 2-Oxoglutarate <=> 3-Phosphonooxypyruvate + L-Glutamate (R04173, EC 2.6.1.52). Catalysed by phosphoserine aminotransferase: serC (PSAL_028260).
3-Phosphonooxypyruvate <=> 3-Phospho-D-glycerate. 3-Phospho-D-glycerate + NAD+ <=> 3-Phosphonooxypyruvate + NADH + H+ (R01513, EC 1.1.1.95). Catalysed by D-3-phosphoglycerate dehydrogenase / 2-oxoglutarate reductase: serA (PSAL_028270).
O-Phospho-L-serine => L-Cysteine. O-Phospho-L-serine + Hydrogen sulfide <=> L-Cysteine + Orthophosphate (R07274, EC 2.5.1.47). Catalysed by cysteine synthase: cysK.
L-Methionine S-oxide => L-Methionine. L-Methionine + Thioredoxin disulfide + H2O <=> L-Methionine S-oxide + Thioredoxin (R02025, EC 1.8.4.14). Catalysed by L-methionine (R)-S-oxide reductase: msrC (PSAL_028790).
(2R)-3-Sulfolactate <=> 3-Sulfopyruvate. (2R)-3-Sulfolactate + NAD+ <=> 3-Sulfopyruvate + NADH + H+ (R07136, EC 1.1.1.37). Catalysed by malate dehydrogenase: mdh_1 (PSAL_019050).
(2R)-3-Sulfolactate <=> 3-Sulfopyruvate. (2R)-3-Sulfolactate + NADP+ <=> 3-Sulfopyruvate + NADPH + H+ (R07137, EC 1.1.1.338). Catalysed by (2R)-3-sulfolactate dehydrogenase (NADP+): comC_1 (PSAL_021170), comC_2 (PSAL_028040).

Compounds on the reference map, across all species:
S-Adenosyl-L-methionine; S-Adenosyl-L-homocysteine; Pyruvate; L-Alanine; L-Aspartate; Glutathione; Sulfate; L-Serine; L-Methionine; Sulfite; L-Cysteine; 2-Oxobutanoate; L-Homocysteine; 5'-Methylthioadenosine; 3-Phospho-D-glycerate; L-Homoserine; Hydrogen sulfide; Methanethiol; L-Aspartate 4-semialdehyde; L-Cystine; L-Cysteate; 3-Sulfino-L-alanine; D-Cysteine; Mercaptopyruvate; O-Acetyl-L-serine; O-Phospho-L-serine; O-Acetyl-L-homoserine; O-Succinyl-L-homoserine; S-Adenosylmethioninamine; 4-Methylthio-2-oxobutanoic acid; 1-Aminocyclopropane-1-carboxylate; L-Homocystine; Thiocysteine; Dehydroalanine; L-Cystathionine; (S)-2-Aminobutanoate; L-Methionine S-oxide; 4-Phospho-L-aspartate; 5-Methylthio-D-ribose; N-Formylmethionine; 3-Phosphonooxypyruvate; S-Inosyl-L-homocysteine; S-Ribosyl-L-homocysteine; S-Methyl-5-thio-D-ribose 1-phosphate; S-Methyl-5-thio-D-ribulose 1-phosphate; Nicotianamine; Aminoacyl-L-methionine; S-Glutathionyl-L-cysteine; 3-Sulfinylpyruvate; 3-Sulfopyruvate; 3-Mercaptolactate; S-Sulfo-L-cysteine; Ethylene; 3-(Methylthio)propanoate; Sulfur dioxide; 1-Deoxy-D-xylulose 5-phosphate; HSO3-; (S)-3-Sulfolactate; (2R)-3-Sulfolactate; 1,2-Dihydroxy-5-(methylthio)pent-1-en-3-one; 2,3-Diketo-5-methylthiopentyl-1-phosphate; 2-Hydroxy-3-keto-5-methylthiopentenyl-1-phosphate; N-Acyl-L-homoserine lactone; 5'-S-Methyl-5'-thioinosine; gamma-L-Glutamyl-L-2-aminobutyrate; Ophthalmate; S-Methyl-1-thio-D-xylulose 5-phosphate

Modules complete in this genome:
Cysteine biosynthesis, serine => cysteine (M00021)

Related pathways:
Glycolysis / Gluconeogenesis; Alanine, aspartate and glutamate metabolism; Glycine, serine and threonine metabolism; Valine, leucine and isoleucine biosynthesis; Taurine and hypotaurine metabolism; Glutathione metabolism; Pyruvate metabolism; Propanoate metabolism; Pantothenate and CoA biosynthesis; Terpenoid backbone biosynthesis; Sulfur metabolism
